Organism: Oscillochloris trichoides DG-6. Proteins placed by automatic annotation (unreviewed entries).

Sub-pathway: (R)-pantoate from 3-methyl-2-oxobutanoate
Step 1 of 2: 3-methyl-2-oxobutanoate hydroxymethyltransferase (EC 2.1.2.11). Genes: panB (OSCT_0864, E1IC13)
  (6R)-5,10-methylene-5,6,7,8-tetrahydrofolate + 3-methyl-2-oxobutanoate + H2O = 2-dehydropantoate + (6S)-5,6,7,8-tetrahydrofolate [RHEA:11824]
Step 2 of 2: 2-dehydropantoate 2-reductase (EC 1.1.1.169). Genes: OSCT_0456 (E1IAV5), OSCT_0762 (E1IBR1)
  (R)-pantoate + NADP(+) = 2-dehydropantoate + NADPH + H(+) [RHEA:16233]

Sub-pathway: (R)-pantothenate from (R)-pantoate and beta-alanine
Step 1 of 1: pantoate--beta-alanine ligase (AMP-forming) (EC 6.3.2.1). Genes: panC (OSCT_0863, E1IC12)
  (R)-pantoate + beta-alanine + ATP = (R)-pantothenate + AMP + diphosphate + H(+) [RHEA:10912]

Pathway: (R)-pantothenate biosynthesis (cofactor biosynthesis) in Oscillochloris trichoides DG-6.
